Selenocompound metabolism - Ralstonia nicotianae
KEGG pathway rnc00450
Organism: Ralstonia nicotianae (Prokaryotes > Bacteria > Betaproteobacteria > Ralstonia)
Derived from the reference map by orthology, which does not show that the pathway is active here.
Class: Metabolism > Metabolism of other amino acids

[Reactions]
  Selenate => Adenylyl selenate. ATP + Selenate <=> Diphosphate + Adenylyl selenate (R04929, EC 2.7.7.4). Catalysed by sulfate adenylyltransferase subunit 1: GO999_04825; sulfate adenylyltransferase subunit 2: cysD (GO999_04820).
  L-Selenocysteine => L-Selenocystathionine. O-Phosphorylhomoserine + L-Selenocysteine <=> L-Selenocystathionine + Orthophosphate (R04944, EC 2.5.1.48). Catalysed by cystathionine gamma-synthase: GO999_17935.
  L-Selenocystathionine => Selenohomocysteine. L-Selenocystathionine + H2O <=> Selenohomocysteine + Ammonia + Pyruvate (R04941, EC 4.4.1.13). Catalysed by cysteine-S-conjugate beta-lyase: GO999_08060.
  Selenohomocysteine => L-Selenomethionine. Selenohomocysteine + 5-Methyltetrahydropteroyltri-L-glutamate <=> L-Selenomethionine + Tetrahydropteroyltri-L-glutamate (R09365, EC 2.1.1.13, 2.1.1.14). Catalysed by 5-methyltetrahydrofolate--homocysteine methyltransferase: GO999_15250, metH (GO999_15255); 5-methyltetrahydropteroyltriglutamate--homocysteine methyltransferase: metE (GO999_17465).
  L-Selenomethionine => Selenomethionyl-tRNA(Met). ATP + L-Selenomethionine + tRNA(Met) <=> AMP + Diphosphate + Selenomethionyl-tRNA(Met) (R04773, EC 6.1.1.10). Catalysed by methionyl-tRNA synthetase: GO999_21090, metG (GO999_05015), GO999_08720.
  L-Selenocysteine => L-Selenocystathionine. O-Succinyl-L-homoserine + L-Selenocysteine <=> L-Selenocystathionine + Succinate (R04946, EC 2.5.1.48). Catalysed by cystathionine gamma-synthase: GO999_17935.
  Selenite => Hydrogen selenide. Hydrogen selenide + 3 NADP+ + 3 H2O <=> Selenite + 3 NADPH + 5 H+ (R03596, EC 1.8.1.9). Catalysed by thioredoxin reductase (NADPH): trxB (GO999_05215), GO999_10775.
  Methylselenic acid => Methaneselenol. 2 NADPH + 2 H+ + Methylselenic acid <=> 2 NADP+ + 2 H2O + Methaneselenol (R09372, EC 1.8.1.9). Catalysed by thioredoxin reductase (NADPH): trxB, GO999_10775.
